Selenocompound metabolism - Symphalangus syndactylus (siamang)
KEGG pathway ssyn00450
Organism: Symphalangus syndactylus (siamang) (Eukaryotes > Animals > Mammals > Primates)
Derived from the reference map by orthology, which does not show that the pathway is active here.
Class: Metabolism > Metabolism of other amino acids

[Reactions]
- L-Selenocysteine => L-Alanine + Hydrogen selenide. L-Selenocysteine + Reduced acceptor <=> Hydrogen selenide + L-Alanine + Acceptor (R03599, EC 4.4.1.16). Catalysed by selenocysteine lyase: SCLY (129488633).
- Hydrogen selenide => Selenophosphoric acid. ATP + Hydrogen selenide + H2O <=> AMP + Selenophosphoric acid + Orthophosphate (R03595, EC 2.7.9.3). Catalysed by selenide, water dikinase: 129465742, 129480444, 129481522, 129487958, 129489862, SEPHS1 (129491901), SEPHS2 (129493104).
- O-Phosphoseryl-tRNA(Sec) + Selenophosphoric acid => L-Selenocysteinyl-tRNA(Sec). O-Phosphoseryl-tRNA(Sec) + Selenophosphoric acid + H2O <=> L-Selenocysteinyl-tRNA(Sec) + 2 Orthophosphate (R08224, EC 2.9.1.2). Catalysed by O-phospho-L-seryl-tRNASec:L-selenocysteinyl-tRNA synthase: SEPSECS (129464550).
- Dimethyl selenide <=> Trimethylselenonium. S-Adenosyl-L-methionine + Dimethyl selenide <=> S-Adenosyl-L-homocysteine + Trimethylselenonium (R09370, EC 2.1.1.96). Catalysed by methyltransferase: INMT (129490076).
- Selenate => Adenylyl selenate. ATP + Selenate <=> Diphosphate + Adenylyl selenate (R04929, EC 2.7.7.4). Catalysed by 3'-phosphoadenosine 5'-phosphosulfate synthase: PAPSS2 (129480488), PAPSS1 (129492021).
- Se-Methyl-L-selenocysteine => Methaneselenol. Se-Methyl-L-selenocysteine + H2O <=> Pyruvate + Ammonia + Methaneselenol (R09366, EC 4.4.1.1, 4.4.1.13). Catalysed by kynurenine---oxoglutarate transaminase / cysteine-S-conjugate beta-lyase / glutamine---phenylpyruvate transaminase: KYAT1 (129478812), KYAT3 (134734067); cystathionine gamma-lyase: CTH (134734050).
- Se-Methyl-L-selenocysteine => Methylselenopyruvate. Se-Methyl-L-selenocysteine + 4-Methylthio-2-oxobutanoic acid <=> Methylselenopyruvate + L-Methionine (R09373, EC 2.6.1.-). Catalysed by kynurenine---oxoglutarate transaminase / cysteine-S-conjugate beta-lyase / glutamine---phenylpyruvate transaminase: KYAT1, KYAT3.
- L-Selenocystathionine => Selenohomocysteine. L-Selenocystathionine + H2O <=> Selenohomocysteine + Ammonia + Pyruvate (R04941, EC 4.4.1.13). Catalysed by kynurenine---oxoglutarate transaminase / cysteine-S-conjugate beta-lyase / glutamine---phenylpyruvate transaminase: KYAT1, KYAT3.
- Selenohomocysteine => L-Selenomethionine. Selenohomocysteine + 5-Methyltetrahydropteroyltri-L-glutamate <=> L-Selenomethionine + Tetrahydropteroyltri-L-glutamate (R09365, EC 2.1.1.13). Catalysed by 5-methyltetrahydrofolate--homocysteine methyltransferase: MTR (129458003).
- L-Selenomethionine => Methaneselenol. L-Selenomethionine + H2O <=> Methaneselenol + Ammonia + 2-Oxobutanoate (R04770, EC 4.4.1.1). Catalysed by cystathionine gamma-lyase: CTH.
- L-Selenomethionine => Selenomethionyl-tRNA(Met). ATP + L-Selenomethionine + tRNA(Met) <=> AMP + Diphosphate + Selenomethionyl-tRNA(Met) (R04773, EC 6.1.1.10). Catalysed by methionyl-tRNA synthetase: MARS1 (129466066), MARS2 (129488233).
- Selenite => Hydrogen selenide. Hydrogen selenide + 3 NADP+ + 3 H2O <=> Selenite + 3 NADPH + 5 H+ (R03596, EC 1.8.1.9). Catalysed by thioredoxin reductase (NADPH): TXNRD1 (129459144), TXNRD2 (129468267), TXNRD3 (129471509).
- L-Seryl-tRNA(Sec) => O-Phosphoseryl-tRNA(Sec). L-Seryl-tRNA(Sec) + ATP <=> O-Phosphoseryl-tRNA(Sec) + ADP (R08223, EC 2.7.1.164). Catalysed by O-phosphoseryl-tRNA(Sec) kinase: PSTK (129464962).
- Methylselenic acid => Methaneselenol. 2 NADPH + 2 H+ + Methylselenic acid <=> 2 NADP+ + 2 H2O + Methaneselenol (R09372, EC 1.8.1.9). Catalysed by thioredoxin reductase (NADPH): TXNRD1, TXNRD2, TXNRD3.
